Alanine, aspartate and glutamate metabolism in Methanothermus fervidus DSM 2088
Subsystem of KBase model GCF_000166095.1, a genome-scale metabolic model of Methanothermus fervidus DSM 2088. It holds 9 reactions and 8 genes.
The model file names no subsystems; reactions are grouped by the subsystem or pathway that their identifiers have in BiGG, VMH, KEGG or MetaCyc, so a group may be only a fragment of its pathway.

1. L-Citrulline:L-aspartate ligase (AMP-forming) (rxn01434_c0), EC 6.3.4.5
   ATP + L-Aspartate + Citrulline <-> PPi + AMP + 2 H+ + L-Argininosuccinate  (cytosol)
   Genes: MFER_RS06230
   KEGG R01954

2. 2-(Nomega-L-arginino)succinate arginine-lyase (fumarate-forming) (rxn00802_c0), EC 4.3.2.1
   L-Argininosuccinate <-> L-Arginine + Fumarate  (cytosol)
   Genes: argH [MFER_RS02205]
   KEGG R01086

3. N-Carbamoyl-L-aspartate amidohydrolase (rxn00341_c0), EC 3.5.1.7
   CO2 + NH3 + L-Aspartate -> H2O + 2 H+ + N-Carbamoyl-L-aspartate  (cytosol)
   KEGG R00484

4. L-Alanine:NAD+ oxidoreductase (deaminating) (rxn00278_c0), EC 1.4.1.1
   NADH + NH3 + Pyruvate + H+ -> H2O + NAD + L-Alanine  (cytosol)
   KEGG R00396

5. L-aspartate:L-glutamine amido-ligase (AMP-forming) (rxn00416_c0), EC 6.3.5.4
   H2O + ATP + L-Aspartate + L-Glutamine -> PPi + AMP + L-Glutamate + 2 H+ + L-Asparagine  (cytosol)
   Genes: MFER_RS03140
   KEGG R00578

6. L-glutamine:D-fructose-6-phosphate isomerase (deaminating) (rxn00555_c0), EC 2.6.1.16
   L-Glutamine + D-fructose-6-phosphate <-> L-Glutamate + D-Glucosamine phosphate  (cytosol)
   Genes: glmS [MFER_RS00005]
   KEGG R00768

7. L-Glutamate:ammonia ligase (ADP-forming) (rxn00187_c0), EC 6.3.1.2
   ATP + NH3 + L-Glutamate -> ADP + Phosphate + L-Glutamine + H+  (cytosol)
   Genes: glnA [MFER_RS05705]
   KEGG R00253

8. L-Glutamate:NADP+ oxidoreductase (transaminating) (rxn00085_c0), EC 1.4.1.13
   NADP + 2 L-Glutamate <-> NADPH + 2-Oxoglutarate + L-Glutamine + H+  (cytosol)
   Genes: MFER_RS05670
   KEGG R00114

9. L-Aspartate:2-oxoglutarate aminotransferase (rxn00260_c0), EC 2.6.1.1
   2-Oxoglutarate + L-Aspartate <-> L-Glutamate + Oxaloacetate  (cytosol)
   Genes: MFER_RS04695 and MFER_RS00115
   KEGG R00355

Genes: MFER_RS03140, argH, glmS, glnA, MFER_RS04695, MFER_RS00115, MFER_RS06230, MFER_RS05670